Target: ATP5F1D
Organism: Homo sapiens
Evidence: text mining, prediction, high-throughput screens or automatic expansion of pathway diagrams; not curated as such by hand
Identifier: P30049
Protein name: ATP synthase F(1) complex subunit delta, mitochondrial

Text-mined or predicted regulation:
Transcription factors without a cited paper, each regulates transcription of ATP5F1D: ARID2, CTCFL, NRF1, TGIF2, THAP11, ZHX2 [ReMap, DoRothEA confidence D]; CEBPA, CTCF, EGR1, FOXP1, HNF4A [PAZAR, DoRothEA confidence D]; ESRRA, ZBTB7A [ENCODE-proximal]; ETS1 [ENCODE-proximal, PAZAR, DoRothEA confidence D]; SIX5 [ENCODE-proximal, ReMap, DoRothEA confidence D]